One subsystem of 1931275.8 (emmamglass/ProbioticsAndWomensHealth), a genome-scale metabolic model of Neisseria dumasiana: 3 reactions and 1 gene.
The model file names no subsystems; reactions are grouped by the subsystem or pathway that their identifiers have in BiGG, VMH, KEGG or MetaCyc, so a group may be only a fragment of its pathway.
The model names genes by KEGG entries, such as nci:NCTC10296_00757. These are probably homologs, not this organism's own genes.

- (+)-7-Isojasmonic acid CoA + Acetyl-CoA <=> 3-Oxo-OPC4-CoA + CoA in the cytosol. rxn07689 (EC 2.3.1.16), encoded by nci:NCTC10296_00757.
- OPC6-CoA + Acetyl-CoA <=> 3-Oxo-OPC8-CoA + CoA in the cytosol. rxn07681 (EC 2.3.1.16), encoded by nci:NCTC10296_00757.
- OPC4-CoA + Acetyl-CoA <=> 3-Oxo-OPC6-CoA + CoA in the cytosol. rxn07685 (EC 2.3.1.16), encoded by nci:NCTC10296_00757.

Subsystem: alpha-Linolenic acid metabolism